Regulon: Vradi0083s00280 targets
Species: Vigna radiata
Database: PlantRegMap
Method: promoter motif matches that lie in conserved elements or pass the FunTFBS conservation filter

Targets with a functional binding site (FunTFBS) (23):
Vradi07g27110, Vradi09g00630, Vradi06g02540, Vradi0073s00380, Vradi01g09370, Vradi06g09410, Vradi08g17780, Vradi03g05960, Vradi0190s00080, Vradi09g01190, Vradi07g24110, Vradi08g02760, Vradi04g06020, Vradi08g15910, Vradi03g06210, Vradi07g21760, Vradi11g13130, Vradi05g05450, Vradi09g01220, Vradi05g16620, Vradi05g09090, Vradi07g27500, Vradi07g24370

Targets with a motif in a conserved element (155):
Vradi0007s00550, Vradi0023s00610, Vradi0070s00430, Vradi0083s01090, Vradi0083s01200, Vradi0086s00070, Vradi0086s00550, Vradi0091s00200, Vradi0149s00130, Vradi0149s00290, Vradi0153s00440, Vradi0183s00150, Vradi01g01140, Vradi01g04470, Vradi01g11040, Vradi01g11140, Vradi0215s00360, Vradi0253s00050, Vradi0270s00030, Vradi02g01490, Vradi02g01650, Vradi02g01860, Vradi02g03670, Vradi02g04290, Vradi02g05410,
Vradi02g05490, Vradi02g05840, Vradi02g07520, Vradi02g09120, Vradi02g09640, Vradi02g09660, Vradi02g11390, Vradi02g13080, Vradi02g13710, Vradi0319s00050, Vradi0332s00090, Vradi0335s00050, Vradi0361s00090, Vradi0393s00120, Vradi0396s00020, Vradi03g00250, Vradi03g00690, Vradi03g00840, Vradi03g02180, Vradi03g03040, Vradi03g03830, Vradi03g06230, Vradi03g06720, Vradi03g06780, Vradi03g06790,
Vradi03g07600, Vradi03g07720, Vradi03g07900, Vradi03g08900, Vradi03g09680, Vradi0413s00010, Vradi0421s00020, Vradi04g05130, Vradi04g06240, Vradi04g08140, Vradi04g09000, Vradi04g09460, Vradi04g09960, Vradi05g01890, Vradi05g02160, Vradi05g03120, Vradi05g03510, Vradi05g06530, Vradi05g08160, Vradi05g08470, Vradi05g13660, Vradi05g13950, Vradi05g15960, Vradi05g17290, Vradi05g17800,
Vradi05g18090, Vradi05g23050, Vradi06g03480, Vradi06g04140, Vradi06g05550, Vradi06g07340, Vradi06g09790, Vradi06g12970, Vradi06g14180, Vradi06g14670, Vradi06g15010, Vradi06g15030, Vradi06g16470, Vradi06g16530, Vradi07g01850, Vradi07g04480, Vradi07g08840, Vradi07g08890, Vradi07g11440, Vradi07g11810, Vradi07g13280, Vradi07g15370, Vradi07g20410, Vradi07g21390, Vradi07g21510,
Vradi07g21940, Vradi07g26420, Vradi07g27980, Vradi07g28000, Vradi07g30690, Vradi07g30900, Vradi07g31420, Vradi08g01130, Vradi08g01760, Vradi08g01940, Vradi08g05240, Vradi08g08810, Vradi08g09440, Vradi08g09780, Vradi08g11790, Vradi08g11910, Vradi08g11920, Vradi08g13880, Vradi08g14960, Vradi08g15220, Vradi08g15390, Vradi08g15890, Vradi08g16170, Vradi08g16700, Vradi08g17270,
Vradi08g19220, Vradi08g21700, Vradi08g23340, Vradi09g01060, Vradi09g02810, Vradi09g04300, Vradi09g05960, Vradi09g06370, Vradi09g06950, Vradi09g08230, Vradi09g09460, Vradi10g03260, Vradi10g05520, Vradi10g06640, Vradi10g12060, Vradi11g01220, Vradi11g02700, Vradi11g03750, Vradi11g05020, Vradi11g05130, Vradi11g06160, Vradi11g07610, Vradi11g07660, Vradi11g07790, Vradi11g07820,
Vradi11g08560, Vradi11g08600, Vradi11g09600, Vradi11g11480, Vradi11g12640
